# Protein homeostasis > ubiquitin-proteasome system > ubiquitin-fold protein conjugation > ubiquitin conjugation (ubiquitylation) > ubiquitin-ligase E3 activities > RING-domain E3 ligase activities > RING-v-class E3 ligase

Organism: Triticum turgidum
Source: MapMan bin assignment (PLAZA 5.0)

Genes assigned to this bin (25):
TRITD6Av1G000580 TRITD1Bv1G128220 TRITD7Av1G246570 TRITD7Bv1G088970 TRITD6Bv1G000680 TRITD1Av1G134320 TRITD3Av1G175550 TRITD3Bv1G005160 TRITD3Av1G233200 TRITD1Av1G144540 TRITD3Av1G000130 TRITD7Bv1G194640 TRITD5Av1G145320 TRITD2Bv1G012090 TRITD5Bv1G134930 TRITD1Bv1G007940 TRITD1Bv1G204860 TRITD3Bv1G221660 TRITD3Bv1G016890 TRITD2Av1G008830 TRITD5Bv1G234980 TRITD1Bv1G136570 TRITD4Bv1G066930 TRITD4Av1G118610 TRITD1Av1G217080

Identifier: 19.2.2.1.4.3.4
Parent bin: Protein homeostasis > ubiquitin-proteasome system > ubiquitin-fold protein conjugation > ubiquitin conjugation (ubiquitylation) > ubiquitin-ligase E3 activities > RING-domain E3 ligase activities
